Organism: Mycobacterium terramassiliense. Proteins placed by automatic annotation (unreviewed entries).

Member: tRNA (guanine(46)-N(7))-methyltransferase (EC 2.1.1.33). Genes: trmB (MTAB308_2912, A0A2U3ND59)
  guanosine(46) in tRNA + S-adenosyl-L-methionine = N(7)-methylguanosine(46) in tRNA + S-adenosyl-L-homocysteine [RHEA:42708]

Pathway: N(7)-methylguanine-tRNA biosynthesis (trna modification) in Mycobacterium terramassiliense.
